Protein modification > cysteine disulfide formation > endoplasmic reticulum > protein disulfide isomerase (PDI-L)
Brassica oleracea, MapMan bin assignment (PLAZA 5.0)

Identifier: 18.12.1.4
Parent bin: Protein modification > cysteine disulfide formation > endoplasmic reticulum

Genes assigned to this bin (10):
BolC6t35837H, BolC8t50625H, BolC9t58210H, BolC5t30775H, BolC6t40179H, BolC8t49747H, BolC2t07243H, BolC2t09488H, BolC3t21376H, BolC7t42728H
